# Secondary bile acid biosynthesis - Mycobacterium tuberculosis H37Rv
KEGG pathway mtv00121
Organism: Mycobacterium tuberculosis H37Rv (Prokaryotes > Bacteria > Actinomycetota > Mycobacterium)
The steps and any description are KEGG's general ones. This genome's genes are matched to them by orthology.
Class: Metabolism > Lipid metabolism

The secondary bile acids are derived from the primary bile acids by the enzymatic action of intestinal bacteria through the process of deconjugation and dehydroxylation. The secondary bile acids in humans include deoxycholic acid and lithocholic acid, formed from the 7alpha-dehydroxylation of cholic acid and chenodeoxycholic acid, respectively.

Genes:
  RVBD_0927c: 7-alpha-hydroxysteroid dehydrogenase [K00076; EC 1.1.1.159]
